Pentose phosphate pathway - Roseovarius rhodophyticola
KEGG pathway rrl00030
Organism: Roseovarius rhodophyticola (Prokaryotes > Bacteria > Alphaproteobacteria > Roseovarius)
The steps and any description are KEGG's general ones. This genome's genes are matched to them by orthology.
Only part of this genome's gene assignments is listed here.
Class: Metabolism > Carbohydrate metabolism

## Pentose phosphate pathway (Pentose phosphate cycle) (module M00004, partly present)
Step 1: beta-D-Glucose 6-phosphate => D-Glucono-1,5-lactone 6-phosphate. beta-D-Glucose 6-phosphate + NADP+ <=> D-Glucono-1,5-lactone 6-phosphate + NADPH + H+ (R02736, EC 1.1.1.363, 1.1.1.49). Catalysed by glucose-6-phosphate 1-dehydrogenase: zwf (RZS32_015485). Alternatively: beta-D-Glucose 6-phosphate + NAD+ <=> D-Glucono-1,5-lactone 6-phosphate + NADH + H+ (R10907, EC 1.1.1.363). Catalysed by glucose-6-phosphate 1-dehydrogenase: zwf.
Step 2: D-Glucono-1,5-lactone 6-phosphate => 6-Phospho-D-gluconate. Reaction R02035.
Step 3: 6-Phospho-D-gluconate => D-Ribulose 5-phosphate. 6-Phospho-D-gluconate + NADP+ <=> D-Ribulose 5-phosphate + CO2 + NADPH + H+ (R01528, EC 1.1.1.44). Catalysed by 6-phosphogluconate dehydrogenase: gndA (RZS32_004145). Alternatively: 6-Phospho-D-gluconate + NAD+ <=> D-Ribulose 5-phosphate + CO2 + NADH + H+ (R10221, EC 1.1.1.343). Catalysed by 6-phosphogluconate dehydrogenase: gndA.
Step 4: D-Ribulose 5-phosphate <=> D-Xylulose 5-phosphate (R01529, EC 5.1.3.1). Catalysed by ribulose-phosphate 3-epimerase: rpe (RZS32_004720).
Step 5: From the product of step 3: D-Ribulose 5-phosphate <=> D-Ribose 5-phosphate. D-Ribose 5-phosphate <=> D-Ribulose 5-phosphate (R01056, EC 5.3.1.6). Catalysed by ribose 5-phosphate isomerase A: rpiA (RZS32_007175).
Step 6: D-Ribose 5-phosphate + D-Xylulose 5-phosphate <=> Sedoheptulose 7-phosphate + D-Glyceraldehyde 3-phosphate. Sedoheptulose 7-phosphate + D-Glyceraldehyde 3-phosphate <=> D-Ribose 5-phosphate + D-Xylulose 5-phosphate (R01641, EC 2.2.1.1). Catalysed by transketolase: tkt (RZS32_017315).
Step 7: Sedoheptulose 7-phosphate + D-Glyceraldehyde 3-phosphate <=> D-Erythrose 4-phosphate + D-Fructose 6-phosphate. Reaction R08575.
Step 8: D-Erythrose 4-phosphate + D-Xylulose 5-phosphate <=> D-Fructose 6-phosphate + D-Glyceraldehyde 3-phosphate. D-Fructose 6-phosphate + D-Glyceraldehyde 3-phosphate <=> D-Erythrose 4-phosphate + D-Xylulose 5-phosphate (R01067, EC 2.2.1.1). Catalysed by transketolase: tkt.
Step 9: D-Fructose 6-phosphate <=> alpha-D-Glucose 6-phosphate. alpha-D-Glucose 6-phosphate <=> D-Fructose 6-phosphate (R13199, EC 5.3.1.9). Catalysed by glucose-6-phosphate isomerase: pgi (RZS32_015495).
Step 10: alpha-D-Glucose 6-phosphate <=> beta-D-Glucose 6-phosphate (R02739, EC 5.3.1.9). Catalysed by glucose-6-phosphate isomerase: pgi.

## Further reactions
* D-Fructose 1,6-bisphosphate => D-Fructose 6-phosphate. D-Fructose 1,6-bisphosphate + H2O <=> D-Fructose 6-phosphate + Orthophosphate (R00762, EC 3.1.3.11). Catalysed by fructose-1,6-bisphosphatase II / sedoheptulose-1,7-bisphosphatase: glpX (RZS32_012915).
* alpha-D-Glucose 6-phosphate <=> beta-D-Fructose 6-phosphate (R02740, EC 5.3.1.9). Catalysed by glucose-6-phosphate isomerase: pgi.
